Gut microbiome atlas model msp_0953: Biosynthesis of unsaturated fatty acids
Organism: unclassified Gemmiger (metagenomic species pangenome msp_0953)
6 reactions.
The model file names no subsystems; reactions are grouped by the subsystem or pathway that their identifiers have in BiGG, VMH, KEGG or MetaCyc, so a group may be only a fragment of its pathway.

1. rxn07573, EC 1.1.1.-
   NADPH + H+ + 3-Oxostearoyl-CoA => NADP + 3-Hydroxystearoyl-CoA  (cytosol)

2. fatty-acid-CoA thioesterase (octadecanoate) (rxn08444), EC 3.1.2.2
   H2O + strcoa => CoA + H+ + ocdca  (cytosol)

3. Oleoyl-CoA hydrolase (rxn11711), EC 3.1.2.2
   H2O + Oleoyl-CoA => CoA + H+ + Oleate  (cytosol)

4. Linoleoyl-CoA hydrolase (rxn11712), EC 3.1.2.2
   H2O + Linoleoyl-CoA => CoA + H+ + Linoleate  (cytosol)

5. rxn11713, EC 3.1.2.2
   H2O + alpha-Linolenoyl-CoA => CoA + H+ + Linolenate  (cytosol)

6. rxn11716, EC 3.1.2.2
   H2O + gamma-Linolenoyl-CoA => CoA + H+ + Gamolenic acid  (cytosol)